Organism: Mycobacterium bohemicum. Proteins placed by automatic annotation (unreviewed entries).

Sub-pathway: pyridoxine 5'-phosphate from D-erythrose 4-phosphate
Step 3 of 5: phosphoserine transaminase (EC 2.6.1.52). Genes: serC (AWB93_01190, A0A1X1REN0)
  4-(phosphooxy)-L-threonine + 2-oxoglutarate = (R)-3-hydroxy-2-oxo-4-phosphooxybutanoate + L-glutamate [RHEA:16573]
  O-phospho-L-serine + 2-oxoglutarate = 3-phosphooxypyruvate + L-glutamate [RHEA:14329]

Pathway: pyridoxine 5'-phosphate biosynthesis (cofactor biosynthesis) in Mycobacterium bohemicum.
